Organism: Tyrannus savana. Proteins placed by automatic annotation (unreviewed entries).

Member: N-acylneuraminate cytidylyltransferase (EC 2.7.7.43). Genes: Cmas (TYRSAV_R08914, A0A7L0X2X6)
  an N-acylneuraminate + CTP = a CMP-N-acyl-beta-neuraminate + diphosphate [RHEA:11344]

Pathway: N-acetylneuraminate metabolism (amino-sugar metabolism) in Tyrannus savana.
